Ubiquinone biosynthesis in Pseudomonas jinjuensis

Class: Cofactor biosynthesis. Proteins placed by automatic annotation (unreviewed entries).

Member: chorismate lyase (EC 4.1.3.40). Genes: ubiC (SAMN05216193_12313, A0A1H0Q808)
  chorismate = 4-hydroxybenzoate + pyruvate [RHEA:16505]
Member: 4-hydroxybenzoate polyprenyltransferase (EC 2.5.1.39). Genes: ubiA (SAMN05216193_12312, A0A1H0Q7X8)
  all-trans-octaprenyl diphosphate + 4-hydroxybenzoate = 4-hydroxy-3-(all-trans-octaprenyl)benzoate + diphosphate [RHEA:27782]
Member: 2-methoxy-6-polyprenyl-1,4-benzoquinol methylase (EC 2.1.1.201); demethylmenaquinone methyltransferase (EC 2.1.1.163). Genes: ubiE (SAMN05216193_11067, A0A1H0IMZ2)
  a 2-methoxy-6-(all-trans-polyprenyl)benzene-1,4-diol + S-adenosyl-L-methionine = a 5-methoxy-2-methyl-3-(all-trans-polyprenyl)benzene-1,4-diol + S-adenosyl-L-homocysteine + H(+) [RHEA:28286]
  a 2-demethylmenaquinol + S-adenosyl-L-methionine = a menaquinol + S-adenosyl-L-homocysteine + H(+) [RHEA:42640]
Member: 4-hydroxy-3-polyprenylbenzoate decarboxylase (EC 4.1.1.98). Genes: ubiD (SAMN05216193_10387, A0A1H0BIX7)
  a 4-hydroxy-3-(all-trans-polyprenyl)benzoate + H(+) = a 2-(all-trans-polyprenyl)phenol + CO2 [RHEA:41680]
Member: 3-demethylubiquinol 3-O-methyltransferase (EC 2.1.1.64); 2-polyprenyl-6-hydroxyphenol methylase (EC 2.1.1.222). Genes: ubiG (SAMN05216193_1017, A0A1G9YD43)
  a 3-demethylubiquinol + S-adenosyl-L-methionine = a ubiquinol + S-adenosyl-L-homocysteine + H(+) [RHEA:44380]
  a 3-(all-trans-polyprenyl)benzene-1,2-diol + S-adenosyl-L-methionine = a 2-methoxy-6-(all-trans-polyprenyl)phenol + S-adenosyl-L-homocysteine + H(+) [RHEA:31411]
Member: 3-demethoxyubiquinol 3-hydroxylase (EC 1.14.99.60). Genes: coq7 (SAMN05216193_110216, A0A1H0J1H8)
  a 5-methoxy-2-methyl-3-(all-trans-polyprenyl)benzene-1,4-diol + AH2 + O2 = a 3-demethylubiquinol + A + H2O [RHEA:50908]
Other members. Genes: SAMN05216193_10369 (A0A1H0BHB0), SAMN05216193_10371 (A0A1H0BHF4), SAMN05216193_104271 (A0A1H0DFS5), ubiT (SAMN05216193_108230, A0A1H0HGM9), ubiV (SAMN05216193_108231, A0A1H0HH31), ubiU (SAMN05216193_108232, A0A1H0HH62), ubiJ (SAMN05216193_11066, A0A1H0IMS9), ubiB (SAMN05216193_11065, A0A1H0IN48), ubiK (SAMN05216193_12366, A0A1H0QEL7)
